Pathway: Phenylalanine metabolism - Streptomyces rubrolavendulae
KEGG pathway srn00360
Organism: Streptomyces rubrolavendulae (Prokaryotes > Bacteria > Actinomycetota > Streptomyces)
Derived from the reference map by orthology, which does not show that the pathway is active here.
Class: Metabolism > Amino acid metabolism

Phenylacetate degradation, phenylaxetate => acetyl-CoA/succinyl-CoA (module M00878, partly present)
1. Phenylacetic acid => Phenylacetyl-CoA. ATP + Phenylacetic acid + CoA <=> AMP + Diphosphate + Phenylacetyl-CoA (R02539, EC 6.2.1.30). Catalysed by phenylacetate-CoA ligase: paaK (A4G23_00123).
2. Phenylacetyl-CoA => 2-(1,2-Epoxy-1,2-dihydrophenyl)acetyl-CoA. Phenylacetyl-CoA + Oxygen + NADPH + H+ <=> 2-(1,2-Epoxy-1,2-dihydrophenyl)acetyl-CoA + H2O + NADP+ (R09838, EC 1.14.13.149). Catalysed by ring-1,2-phenylacetyl-CoA epoxidase subunit PaaA: paaA (A4G23_02699); ring-1,2-phenylacetyl-CoA epoxidase subunit PaaB: paaB (A4G23_02700); ring-1,2-phenylacetyl-CoA epoxidase subunit PaaC: paaC (A4G23_02701); ring-1,2-phenylacetyl-CoA epoxidase subunit PaaD: paaD (A4G23_02702); ring-1,2-phenylacetyl-CoA epoxidase subunit PaaE: paaE (A4G23_02703).
3. 2-(1,2-Epoxy-1,2-dihydrophenyl)acetyl-CoA <=> 2-Oxepin-2(3H)-ylideneacetyl-CoA (R09837, EC 5.3.3.18). Catalysed by 2-(1,2-epoxy-1,2-dihydrophenyl)acetyl-CoA isomerase: paaG (A4G23_03757).
4. 2-Oxepin-2(3H)-ylideneacetyl-CoA => 3-Oxo-5,6-dehydrosuberyl-CoA semialdehyde. Reaction R09836. No gene is listed for this step.
5. 3-Oxo-5,6-dehydrosuberyl-CoA semialdehyde => 3-Oxo-5,6-dehydrosuberyl-CoA. Reaction R09820. No gene is listed for this step.
6. 3-Oxo-5,6-dehydrosuberyl-CoA => 5-Carboxy-2-pentenoyl-CoA. 3-Oxo-5,6-dehydrosuberyl-CoA + CoA <=> 5-Carboxy-2-pentenoyl-CoA + Acetyl-CoA (R09839, EC 2.3.1.223). Catalysed by 2-(1,2-epoxy-1,2-dihydrophenyl)acetyl-CoA isomerase: paaG.
7. 5-Carboxy-2-pentenoyl-CoA => (3S)-3-Hydroxyadipyl-CoA. 5-Carboxy-2-pentenoyl-CoA + H2O <=> (3S)-3-Hydroxyadipyl-CoA (R06942, EC 4.2.1.17). Catalysed by enoyl-CoA hydratase: echA8 (A4G23_04028).
8. (3S)-3-Hydroxyadipyl-CoA => 3-Oxoadipyl-CoA. (3S)-3-Hydroxyadipyl-CoA + NAD+ <=> 3-Oxoadipyl-CoA + NADH + H+ (R06941, EC 1.1.1.157). Catalysed by 3-hydroxybutyryl-CoA dehydrogenase: fadB2_1 (A4G23_00835), paaH (A4G23_02694), fadB2_2 (A4G23_03973), mmgB (A4G23_04919).
9. 3-Oxoadipyl-CoA => Succinyl-CoA. Reaction R00829. No gene is listed for this step.

Further reactions
- trans-Cinnamate => cis-3-(3-Carboxyethenyl)-3,5-cyclohexadiene-1,2-diol. trans-Cinnamate + Oxygen + NADH + H+ <=> cis-3-(3-Carboxyethenyl)-3,5-cyclohexadiene-1,2-diol + NAD+ (R06783, EC 1.14.12.19). Catalysed by 3-phenylpropionate/trans-cinnamate dioxygenase ferredoxin reductase component: thcD (A4G23_01296), andAa (A4G23_01569); 3-phenylpropionate/trans-cinnamate dioxygenase ferredoxin component: bnzC (A4G23_01135).
- trans-3-Hydroxycinnamate => trans-2,3-Dihydroxycinnamate. trans-3-Hydroxycinnamate + Oxygen + NADH + H+ <=> trans-2,3-Dihydroxycinnamate + H2O + NAD+ (R06787, EC 1.14.13.127). Catalysed by 3-(3-hydroxy-phenyl)propionate hydroxylase: mhpA (A4G23_04290).
- 4-Hydroxy-2-oxopentanoate => Acetaldehyde. Acetaldehyde + Pyruvate <=> 4-Hydroxy-2-oxopentanoate (R00750, EC 4.1.3.39). Catalysed by 4-hydroxy 2-oxovalerate aldolase: A4G23_03538.
- 3-(3-Hydroxyphenyl)propanoic acid => 3-(2,3-Dihydroxyphenyl)propanoate. 3-(3-Hydroxyphenyl)propanoic acid + Oxygen + NADH + H+ <=> 3-(2,3-Dihydroxyphenyl)propanoate + H2O + NAD+ (R06786, EC 1.14.13.127). Catalysed by 3-(3-hydroxy-phenyl)propionate hydroxylase: mhpA.
- Phenylpropanoate => cis-3-(Carboxy-ethyl)-3,5-cyclo-hexadiene-1,2-diol. Phenylpropanoate + Oxygen + NADH + H+ <=> cis-3-(Carboxy-ethyl)-3,5-cyclo-hexadiene-1,2-diol + NAD+ (R06782, EC 1.14.12.19). Catalysed by 3-phenylpropionate/trans-cinnamate dioxygenase ferredoxin reductase component: thcD, andAa; 3-phenylpropionate/trans-cinnamate dioxygenase ferredoxin component: bnzC.
- Phenylpyruvate <=> L-Phenylalanine. L-Phenylalanine + 2-Oxoglutarate <=> Phenylpyruvate + L-Glutamate (R00694, EC 2.6.1.1, 2.6.1.9). Catalysed by aspartate aminotransferase: A4G23_03312; aspartate aminotransferase: tyrB (A4G23_04927); histidinol-phosphate aminotransferase: cobD (A4G23_01083), hisC (A4G23_01237), pat (A4G23_02787).
- Phenylpyruvate => 2-Hydroxyphenylacetate. Phenylpyruvate + Oxygen <=> 2-Hydroxyphenylacetate + CO2 (R01372, EC 1.13.11.27). Catalysed by 4-hydroxyphenylpyruvate dioxygenase: hpd (A4G23_01947).
- 2-Phenylacetamide => Phenylacetic acid. 2-Phenylacetamide + H2O <=> Phenylacetic acid + Ammonia (R02540, EC 3.5.1.4). Catalysed by amidase: aam_1 (A4G23_04859), gatA_2 (A4G23_04891), aam_2 (A4G23_05394).

Compounds on the reference map, across all species
Pyruvate; Acetyl-CoA; Succinate; L-Phenylalanine; L-Tyrosine; Acetaldehyde; Succinyl-CoA; Fumarate; Phenylpyruvate; trans-Cinnamate; Benzoyl-CoA; Phenylacetyl-CoA; 2-Hydroxy-2,4-pentadienoate; Phenylacetaldehyde; 4-Hydroxyphenylacetate; 3-(2-Hydroxyphenyl)propanoate; trans-2-Hydroxycinnamate; alpha-Oxo-benzeneacetic acid; 3-Oxoadipyl-CoA; D-Phenylalanine; 2-Phenylacetamide; 2-Hydroxy-3-phenylpropenoate; N-Acetyl-L-phenylalanine; 4-Hydroxy-2-oxopentanoate; 3-(2,3-Dihydroxyphenyl)propanoate; Phenylacetylglutamine; 2-Hydroxy-6-oxonona-2,4-diene-1,9-dioate; Phenethylamine; 3-Hydroxyphenylacetate; Phenylacetylglycine; Phenyllactate; Phenylpropanoate; 2-Hydroxyphenylacetate; Phenylethyl alcohol; 2,6-Dihydroxyphenylacetate; Phenylacetic acid; 3-(3-Hydroxyphenyl)propanoic acid; cis-3-(Carboxy-ethyl)-3,5-cyclo-hexadiene-1,2-diol; trans-3-Hydroxycinnamate; cis-3-(3-Carboxyethenyl)-3,5-cyclohexadiene-1,2-diol; trans-2,3-Dihydroxycinnamate; 2-Hydroxy-6-ketononatrienedioate; 5-Carboxy-2-pentenoyl-CoA; (3S)-3-Hydroxyadipyl-CoA; Phenylglyoxylyl-CoA; 3-Oxo-5,6-dehydrosuberyl-CoA; 3-Oxo-5,6-dehydrosuberyl-CoA semialdehyde; 2-Oxepin-2(3H)-ylideneacetyl-CoA; 2-(1,2-Epoxy-1,2-dihydrophenyl)acetyl-CoA; Polyporic acid

Related pathways
- Glycolysis / Gluconeogenesis; Citrate cycle (TCA cycle); Tyrosine metabolism; Benzoate degradation; Phenylalanine, tyrosine and tryptophan biosynthesis; Styrene degradation
